Cystinosin (Cystinosin, lysosomal cystine transporter, Ctns, UniProt D3ZG79)

Organism: Rattus norvegicus

Transport
L-Cysteine: Lysosome => Cytosol; transporter in Lysosome